EMBL GEMs Bacteroides faecichinchillae JCM 17102: Transport
Organism: Bacteroides faecichinchillae JCM 17102
50 reactions and 23 genes.
The model file names no subsystems; reactions are grouped by the subsystem or pathway that their identifiers have in BiGG, VMH, KEGG or MetaCyc, so a group may be only a fragment of its pathway.

reaction | equation | compartment | EC | gene rule | PMID
3AMPt6: 3  AMP transport inout via proton symport | 3'-AMP [extracellular space] + H+ [extracellular space] <-> H+ [cytosol] + 3'-AMP [cytosol] | several | - | - | -
3CMPt6: 3  CMP transport in via proton symport | 3'-cmp [extracellular space] + H+ [extracellular space] <-> H+ [cytosol] + 3'-cmp [cytosol] | several | - | - | -
3GMPt6: Guanosine 3  phsophate transport inout via proton symport | 3'-GMP [extracellular space] + H+ [extracellular space] <-> H+ [cytosol] + 3'-GMP [cytosol] | several | - | - | -
3UMPt6: 3  UMP transport in via proton symport | 3'-UMP [extracellular space] + H+ [extracellular space] <-> H+ [cytosol] + 3'-UMP [cytosol] | several | - | - | -
ABTt_1: L arabinitol transport via passive diffusion | L Arabinitol [extracellular space] <-> L Arabinitol [cytosol] | several | - | - | -
ADNt2: Adenosine transport in via proton symport | Adenosine [extracellular space] + H+ [extracellular space] -> Adenosine [cytosol] + H+ [cytosol] | several | - | WP_025074341.1 | -
ASNt2r: L asparagine reversible transport via proton symport | L-Asparagine [extracellular space] + H+ [extracellular space] <-> L-Asparagine [cytosol] + H+ [cytosol] | several | - | WP_025073626.1 | -
ASPt2r: L aspartate reversible transport via proton symport | L-Aspartate [extracellular space] + H+ [extracellular space] <-> L-Aspartate [cytosol] + H+ [cytosol] | several | - | WP_025073626.1 | -
CD2abc1: Cadmium transport out via ABC system | ATP [cytosol] + Cadmium [cytosol] + H2O [cytosol] -> ADP [cytosol] + H+ [cytosol] + Phosphate [cytosol] + Cadmium [extracellular space] | several | 3.6.3.46 | WP_025075078.1 | -
CHOLSabc_1: Choline sulfate transport in via ABC system | ATP [cytosol] + H2O [cytosol] + Choline sulfate [extracellular space] -> ADP [cytosol] + H+ [cytosol] + Phosphate [cytosol] + Choline sulfate [cytosol] | several | - | - | -
CITt12: Citrate transport in via Ni complex | Citrate [extracellular space] + H+ [extracellular space] + Nickel [extracellular space] -> Citrate [cytosol] + H+ [cytosol] + Nickel [cytosol] | several | - | - | -
CITt15: Citrate transport in via Zn complex | Citrate [extracellular space] + H+ [extracellular space] + Zinc [extracellular space] -> Citrate [cytosol] + H+ [cytosol] + Zinc [cytosol] | several | - | - | -
COBALTt5: Cobalt (Co+2) transport via diffusion (extracellular to cytoplasm) | Co2+ [cytosol] <-> Co2+ [extracellular space] | several | - | WP_025076230.1 | -
Cut1: Copper export via ATPase | ATP [cytosol] + Cu2+ [cytosol] + H2O [cytosol] -> ADP [cytosol] + H+ [cytosol] + Phosphate [cytosol] + Cu2+ [extracellular space] | several | 3.6.3.4 | WP_051572782.1 | -
CYSGLYt2ir: Cys Gly transport in via symport | Cys-Gly [extracellular space] + H+ [extracellular space] -> Cys-Gly [cytosol] + H+ [cytosol] | several | - | - | -
CYTDt2: Cytidine transport in via proton symport | Cytidine [extracellular space] + H+ [extracellular space] -> Cytidine [cytosol] + H+ [cytosol] | several | - | WP_025074341.1 | -
DDCAt2pp: Dodecanoate transport via proton symport | Dodecanoate (n-C12:0) [periplasm] + H+ [periplasm] -> Dodecanoate (n-C12:0) [cytosol] + H+ [cytosol] | several | - | - | -
ETHSabc: Ethanesulfonate transport via ABC system | ATP [cytosol] + H2O [cytosol] + Ethanesulfonate [extracellular space] -> ADP [cytosol] + H+ [cytosol] + Phosphate [cytosol] + Ethanesulfonate [cytosol] | several | - | - | -
FE2abc: Iron (II) transport via ABC system | ATP [cytosol] + H2O [cytosol] + Fe2+ [extracellular space] -> ADP [cytosol] + Fe2+ [cytosol] + H+ [cytosol] + Phosphate [cytosol] | several | - | WP_025075855.1 | -
GALt2: D galactose transport in via proton symport | D-Galactose [extracellular space] + H+ [extracellular space] -> D-Galactose [cytosol] + H+ [cytosol] | several | - | WP_025074574.1 | -
GALTpts: Galactitol transport via PEP:Pyr PTS | Phosphoenolpyruvate [cytosol] + Galactitol [extracellular space] -> Galactitol 1-phosphate [cytosol] + Pyruvate [cytosol] | several | - | - | -
GALURt2r: D-galacturonate transport via proton symport, reversible | D-Galacturonate [extracellular space] + H+ [extracellular space] <-> D-Galacturonate [cytosol] + H+ [cytosol] | several | - | WP_081800209.1 | -
GLCURt2r: D-glucuronate transport via proton symport, reversible | D-Glucuronate [extracellular space] + H+ [extracellular space] <-> D-Glucuronate [cytosol] + H+ [cytosol] | several | - | WP_081800209.1 | -
GLUCAN2abc: Glucan transport via ATP transporter | ATP [cytosol] + H2O [cytosol] + Beta-1,3/1,4-glucan (Barley, n=6, Glc beta1->3,4 Glc) [extracellular space] -> ADP [cytosol] + H+ [cytosol] + Phosphate [cytosol] + Beta-1,3/1,4-glucan (Barley, n=6, Glc beta1->3,4 Glc) [cytosol] | several | - | - | -
GLUCANabc: Glucan transport via ATP transporter | ATP [cytosol] + H2O [cytosol] + Beta-1,3/1,4-glucan (Barley, n=4, Glc beta1->3,4 Glc) [extracellular space] -> ADP [cytosol] + H+ [cytosol] + Phosphate [cytosol] + Beta-1,3/1,4-glucan (Barley, n=4, Glc beta1->3,4 Glc) [cytosol] | several | - | - | -
GLY3Pt2: Glycerol 3 phosphate transport in via proton symport | Glycerol 3-phosphate [extracellular space] + H+ [extracellular space] -> Glycerol 3-phosphate [cytosol] + H+ [cytosol] | several | - | WP_025074083.1 | -
GLYC3Pt6: Glycerol-3-phosphate : phosphate antiporter | Phosphate [cytosol] + Glycerol 3-phosphate [extracellular space] -> Glycerol 3-phosphate [cytosol] + Phosphate [extracellular space] | several | - | WP_025074083.1 | -
HDCAt2pp: Hexadecanoate transport via proton symport | H+ [periplasm] + Hexadecanoate (n-C16:0) [periplasm] -> H+ [cytosol] + Hexadecanoate (n-C16:0) [cytosol] | several | - | WP_025075477.1 | -
INSt2: Inosine transport in via proton symport | H+ [extracellular space] + Inosine [extracellular space] -> H+ [cytosol] + Inosine [cytosol] | several | - | WP_025074341.1 | -
LMN2abc: Laminoribiose transport via ABC-transporter | ATP [cytosol] + H2O [cytosol] + Laminaribiose [extracellular space] -> ADP [cytosol] + H+ [cytosol] + Phosphate [cytosol] + Laminaribiose [cytosol] | several | - | - | -
MALt10: Malate HNa lactate antiporter | L-Lactate [cytosol] + Sodium [cytosol] + 2 H+ [extracellular space] + L-Malate [extracellular space] -> 2 H+ [cytosol] + L-Malate [cytosol] + L-Lactate [extracellular space] + Sodium [extracellular space] | several | - | WP_025075906.1 | -
MALt2r: L malate reversible transport via proton symport | H+ [extracellular space] + L-Malate [extracellular space] <-> H+ [cytosol] + L-Malate [cytosol] | several | - | WP_025073626.1 | -
MANTTRabc: Mannotetraose transport via ABC transporter | ATP [cytosol] + H2O [cytosol] + Mannotetraose [extracellular space] -> ADP [cytosol] + H+ [cytosol] + Phosphate [cytosol] + Mannotetraose [cytosol] | several | - | - | -
MG2abc: Magnesium transport via ABC system | ATP [cytosol] + H2O [cytosol] + Magnesium [extracellular space] -> ADP [cytosol] + H+ [cytosol] + Magnesium [cytosol] + Phosphate [cytosol] | several | 3.6.3.2 | WP_025074716.1 | -
MGt5: Magnesium transport in/out via permease (no H+) | Magnesium [extracellular space] -> Magnesium [cytosol] | several | - | WP_025074771.1 or WP_025076230.1 | -
MNt2: Manganese transport in via proton symport | H+ [extracellular space] + Mn2+ [extracellular space] -> H+ [cytosol] + Mn2+ [cytosol] | several | - | WP_025073540.1 | -
NH4tpp_1: Ammonia ireversible transport (periplasm) | H+ [periplasm] + Ammonium [periplasm] -> H+ [cytosol] + Ammonium [cytosol] | several | - | WP_025075058.1 | -
OAO5t3pp: O-antigen unit (O5) translocase | H+ [periplasm] + Undecaprenyl diphosphate galactose-rhamnose-mannose-abequose-acetyl [cytosol] -> H+ [cytosol] + Undecaprenyl diphosphate galactose-rhamnose-mannose-abequose-acetyl [periplasm] | several | - | - | -
OAO5t3ex: O-antigen unit (O5) translocase | Undecaprenyl diphosphate galactose-rhamnose-mannose-abequose-acetyl [periplasm] -> Undecaprenyl diphosphate galactose-rhamnose-mannose-abequose-acetyl [extracellular space] | several | - | - | -
PIabc: Phosphate transport via ABC system | ATP [cytosol] + H2O [cytosol] + Phosphate [extracellular space] -> ADP [cytosol] + H+ [cytosol] + 2 Phosphate [cytosol] | several | 3.6.3.27 | WP_025075795.1 | -
PIt7: Phosphate transport in/out via three Na+ symporter | 3 Sodium [extracellular space] + Phosphate [extracellular space] -> 3 Sodium [cytosol] + Phosphate [cytosol] | several | - | WP_025075223.1 | -
RAFFINt2: Raffinose transport in via proton symport | H+ [extracellular space] + Raffinose [extracellular space] -> H+ [cytosol] + Raffinose [cytosol] | several | - | - | -
SO4t2: Sulfate transport in via proton symport | H+ [extracellular space] + Sulfate [extracellular space] -> H+ [cytosol] + Sulfate [cytosol] | several | - | WP_025076000.1 | -
SPMDabc: Spermidine transport via ABC system | ATP [cytosol] + H2O [cytosol] + Spermidine [extracellular space] -> ADP [cytosol] + H+ [cytosol] + Phosphate [cytosol] + Spermidine [cytosol] | several | 3.6.3.31 | WP_025075105.1 and WP_025075106.1 and WP_025075107.1 and WP_033886741.1 | -
THMDt2: Thymidine transport in via proton symport | H+ [extracellular space] + Thymidine [extracellular space] -> H+ [cytosol] + Thymidine [cytosol] | several | - | WP_025074341.1 | -
TTDCAt2pp: Tetradecanoate transport via proton symport | H+ [periplasm] + Tetradecanoate (n-C14:0) [periplasm] -> H+ [cytosol] + Tetradecanoate (n-C14:0) [cytosol] | several | - | - | -
URAt2: Uracil transport in via proton symport | H+ [extracellular space] + Uracil [extracellular space] -> H+ [cytosol] + Uracil [cytosol] | several | - | WP_025073577.1 | -
XYL3abc: Xylotriose ABC transport | ATP [cytosol] + H2O [cytosol] + Xylotriose [extracellular space] -> ADP [cytosol] + H+ [cytosol] + Phosphate [cytosol] + Xylotriose [cytosol] | several | - | - | -
XYLANabc: Oligo-xylan ABC transport | ATP [cytosol] + H2O [cytosol] + Xylan (4 backbone units, 1 glcur side chain) [extracellular space] -> ADP [cytosol] + H+ [cytosol] + Phosphate [cytosol] + Xylan (4 backbone units, 1 glcur side chain) [cytosol] | several | - | - | -
XYLBabc: Xylobiose ABC transport | ATP [cytosol] + H2O [cytosol] + Xylobiose [extracellular space] -> ADP [cytosol] + H+ [cytosol] + Phosphate [cytosol] + Xylobiose [cytosol] | several | - | - | -